AMP biosynthesis via salvage pathway in Vreelandella populi

Class: Purine metabolism. Proteins placed by automatic annotation (unreviewed entries).

Sub-pathway: AMP from ADP
Step 1 of 1: adenylate kinase (EC 2.7.4.3). Genes: adk (ELY37_15980, A0A433L8V5)
  AMP + ATP = 2 ADP [RHEA:12973]

Sub-pathway: AMP from adenine
Step 1 of 1: adenine phosphoribosyltransferase (EC 2.4.2.7). Genes: apt (ELY37_00475, A0A433LGS6)
  AMP + diphosphate = 5-phospho-alpha-D-ribose 1-diphosphate + adenine [RHEA:16609]
